Non-alcoholic fatty liver disease - Neophocaena asiaeorientalis asiaeorientalis (Yangtze finless porpoise)
KEGG pathway nasi04932
Organism: Neophocaena asiaeorientalis asiaeorientalis (Yangtze finless porpoise) (Eukaryotes > Animals > Mammals > Artiodactyla)
Derived from the reference map by orthology, which does not show that the pathway is active here.
Class: Human Diseases > Endocrine and metabolic disease

Non-alcoholic fatty liver disease (NAFLD) represents a spectrum ranging from simple steatosis to more severe steatohepatitis with hepatic inflammation and fibrosis, known as nonalcoholic steatohepatitis (NASH). NASH may further lead to cirrhosis and hepatocellular carcinoma (HCC). This map shows a stage-dependent progression of NAFLD. In the first stage of NAFLD, excess lipid accumulation has been demonstrated. The main cause is the induction of insulin resistance, which leads to a defect in insulin suppression of free fatty acids (FAAs) disposal. In addition, two transcription factors, SREBP-1c and PPAR-alpha, activate key enzymes of lipogenesis and increase the synthesis of FAAs in liver. In the second stage, as a consequence of the progression to NASH, the production of reactive oxygen species (ROS) is enhanced due to oxidation stress through mitochondrial beta-oxidation of fatty acids and endoplamic reticulum (ER) stress, leading to lipid peroxidation. The lipid peroxidation can further cause the production of cytokines (Fas ligand, TNF-alpha, IL-8 and TGF), promoting cell death, inflammation and fibrosis. The activation of JNK, which is induced by ER stress, TNF-alpha and FAAs, is also associated with NAFLD progression. Increased JNK promotes cytokine production and initiation of HCC.

Interactions and regulation (reference wiring, genes placed by orthology):
- Key: -> activation, -| inhibition, => induced expression, =| repressed expression, --- binding, -+- dissociation, ..> indirect effect, -/- lost interaction, ... state change.
- TNF -> TNFRSF1A
- TNFRSF1A -> NFKB1/RELA (indirect effect)
- NFKB1/RELA => IL6
- IL6 -> IL6R
- IL6R => SOCS3 (indirect effect)
- SOCS3 -| IRS1/IRS2
- IRS1/IRS2 -> PIK3CD group (PIK3CD, PIK3CB, PIK3CA, PIK3R1, PIK3R3, PIK3R2)
- PIK3CD group -> AKT3/AKT1/AKT2 (indirect effect)
- AKT3/AKT1/AKT2 -| GSK3A/GSK3B (phosphorylation)
- INS -> INSR
- INSR -> IRS1/IRS2
- LEP -> LEPR
- LEPR -> PRKAA1 group (PRKAA1, PRKAA2, PRKAB2, PRKAB1, PRKAG3, PRKAG2, PRKAG1) (indirect effect)
- D-Glucose -> MLX/MLXIPL/MLXIP
- MLX/MLXIPL/MLXIP => PKLR
- NR1H3 --- RXRA
- the complex of NR1H3 + RXRA => SREBF1
- ADIPOQ -> ADIPOR1/ADIPOR2
- ADIPOQ -> PPARA (indirect effect)
- ADIPOR1/ADIPOR2 -> PRKAA1 group (indirect effect)
- PPARA --- RXRA
- Fatty acid -> PPARA; CDC42; RAC1; TNF; ERN1; EIF2AK3 (indirect effect)
- Fatty acid -> FASLG
- TNF -> MAPK8/MAPK10/MAPK9 (indirect effect)
- MAPK8/MAPK10/MAPK9 -> ITCH (phosphorylation)
- ITCH -> CASP8 (indirect effect)
- RAC1 -> MAP3K11
- MAP3K11 -> MAPK8/MAPK10/MAPK9 (indirect effect)
- MAPK8/MAPK10/MAPK9 -> FOS/JUN
- CDC42 -> MAP3K11
- EIF2AK3 phosphorylates EIF2S1
- EIF2S1 -> ATF4
- ATF4 -> DDIT3
- DDIT3 -> BCL2L11
- BCL2L11 -> BAX
- ERN1 -> TRAF2; XBP1
- XBP1 => CEBPA
- TRAF2 -> MAP3K5; IKBKB
- MAP3K5 -> MAPK8/MAPK10/MAPK9
- IKBKB -> NFKB1/RELA
- NFKB1/RELA => IL1A/IL1B; TNF
- FASLG -> FAS
- FAS -> CASP8 (indirect effect)
- CYCS group (CYCS, 112409526 [CYC], 112396438 [CYC], 112403640 [CYC], 112414113 [CYC], 112394162 [CYC], 112391536 [CYC]) -> CASP3; CASP7 (indirect effect)

Genes:
- IL6 (112395338): interleukin-6 [K05405]
- IL6R (112401726): interleukin-6 receptor subunit alpha [K05055]
- SOCS3 (112410494): suppressor of cytokine signaling 3 [K04696]
- TNF (112395421): tumor necrosis factor [K03156]
- TNFRSF1A (112391694): tumor necrosis factor receptor superfamily member 1A [K03158]
- NFKB1 (112393728): nuclear factor NF-kappa-B p105 subunit isoform X1 [K02580]
- RELA (112402272): transcription factor p65 [K04735]
- INS (112402369): insulin [K04526]
- INSR (112400209): insulin receptor isoform X1 [K04527; EC 2.7.10.1]
- IRS1 (112396733): insulin receptor substrate 1 [K16172]
- IRS2 (112405567): insulin receptor substrate 2 [K07187]
- PIK3CD (112402798): phosphatidylinositol 4,5-bisphosphate 3-kinase catalytic subunit delta isoform isoform X1 [K00922; EC 2.7.1.153]
- PIK3CB (112403325): phosphatidylinositol 4,5-bisphosphate 3-kinase catalytic subunit beta isoform [K00922; EC 2.7.1.153]
- PIK3CA (112406349): LOW QUALITY PROTEIN: phosphatidylinositol 4,5-bisphosphate 3-kinase catalytic subunit alpha isoform [K00922; EC 2.7.1.153]
- PIK3R1 (112404930): phosphatidylinositol 3-kinase regulatory subunit alpha isoform X1 [K02649]
- PIK3R3 (112400438): phosphatidylinositol 3-kinase regulatory subunit gamma [K02649]
- PIK3R2 (112414874): phosphatidylinositol 3-kinase regulatory subunit beta [K02649]
- AKT3 (112405757): RAC-gamma serine/threonine-protein kinase isoform X1 [K04456; EC 2.7.11.1]
- AKT1 (112408453): RAC-alpha serine/threonine-protein kinase [K04456; EC 2.7.11.1]
- AKT2 (112415459): RAC-beta serine/threonine-protein kinase [K04456; EC 2.7.11.1]
- GSK3A (112415396): glycogen synthase kinase-3 alpha [K08822; EC 2.7.11.26]
- GSK3B (112415982): glycogen synthase kinase-3 beta isoform X1 [K03083; EC 2.7.11.26]
- NR1H3 (112402081): oxysterols receptor LXR-alpha isoform X1 [K08536]
- RXRA (112411563): retinoic acid receptor RXR-alpha [K08524]
- SREBF1 (112404728): sterol regulatory element-binding protein 1 [K07197]
- MLX (112399806): max-like protein X isoform X1 [K09113]
- MLXIPL (112401145): carbohydrate-responsive element-binding protein isoform X1 [K09113]
- MLXIP (112408761): MLX-interacting protein isoform X1 [K09113]
- PKLR (112401742): pyruvate kinase PKLR isoform X1 [K12406; EC 2.7.1.40]
- LEP (112411701): leptin [K05424]
- LEPR (112412971): leptin receptor isoform X1 [K05062]
- ADIPOQ (112415302): adiponectin [K07296]
- ADIPOR1 (112412401): adiponectin receptor protein 1 [K07297]
- ADIPOR2 (112391697): adiponectin receptor protein 2 [K07297]
- PRKAA1 (112405979): 5'-AMP-activated protein kinase catalytic subunit alpha-1 isoform X1 [K07198; EC 2.7.11.31]
- PRKAA2 (112407082): 5'-AMP-activated protein kinase catalytic subunit alpha-2 [K07198; EC 2.7.11.31]
- PRKAB2 (112412979): 5'-AMP-activated protein kinase subunit beta-2 [K07199]
- PRKAB1 (112408820): 5'-AMP-activated protein kinase subunit beta-1 [K07199]
- PRKAG3 (112411852): 5'-AMP-activated protein kinase subunit gamma-3 [K07200]
- PRKAG2 (112405875): 5'-AMP-activated protein kinase subunit gamma-2 isoform X1 [K07200]
- PRKAG1 (112394236): 5'-AMP-activated protein kinase subunit gamma-1 isoform X1 [K07200]
- MAPK14 (112413792): mitogen-activated protein kinase 14 isoform X1 [K04441; EC 2.7.11.24]
- MAPK13 (112413934): mitogen-activated protein kinase 13 isoform X1 [K04441; EC 2.7.11.24]
- MAPK12 (112394646): mitogen-activated protein kinase 12 isoform X1 [K04441; EC 2.7.11.24]
- MAPK11 (112394700): mitogen-activated protein kinase 11 [K04441; EC 2.7.11.24]
- PPARA (112394582): peroxisome proliferator-activated receptor alpha [K07294]
- PPARG (112396459): peroxisome proliferator-activated receptor gamma isoform X1 [K08530]
- CDC42 (112414286): cell division control protein 42 homolog [K04393]
- RAC1 (112399896): ras-related C3 botulinum toxin substrate 1 [K04392]
- MAP3K11 (112401971): mitogen-activated protein kinase kinase kinase 11 [K04419; EC 2.7.11.25]
- MAPK8 (112395723): mitogen-activated protein kinase 8 isoform X1 [K04440; EC 2.7.11.24]
- MAPK10 (112412478): mitogen-activated protein kinase 10 isoform X1 [K04440; EC 2.7.11.24]
- MAPK9 (112413113): mitogen-activated protein kinase 9 isoform X1 [K04440; EC 2.7.11.24]
- ITCH (112398389): E3 ubiquitin-protein ligase Itchy homolog [K05632; EC 2.3.2.26]
- ERN1 (112410245): serine/threonine-protein kinase/endoribonuclease IRE1 [K08852; EC 2.7.11.1, 3.1.26.-]
- TRAF2 (112411269): TNF receptor-associated factor 2 [K03173; EC 2.3.2.27]
- MAP3K5 (112409119): mitogen-activated protein kinase kinase kinase 5 isoform X1 [K04426; EC 2.7.11.25]
- FOS (112394907): proto-oncogene c-Fos [K04379]
- JUN (112407080): LOW QUALITY PROTEIN: transcription factor AP-1 [K04448]
- IL1A (112398992): interleukin-1 alpha [K04383]
- IL1B (112398981): interleukin-1 beta [K04519]
- IKBKB (112413114): inhibitor of nuclear factor kappa-B kinase subunit beta isoform X1 [K07209; EC 2.7.11.10]
- XBP1 (112415136): LOW QUALITY PROTEIN: X-box-binding protein 1 [K09027]
- CEBPA (112392377): CCAAT/enhancer-binding protein alpha [K09055]
- CYP2E1 (112411197): cytochrome P450 family 2 subfamily E1 [K07415; EC 1.14.14.-]
- FASLG (112391613): tumor necrosis factor ligand superfamily member 6 [K04389]
- CXCL8 (112405659): interleukin-8 [K10030]
- TGFB1 (112415266): transforming growth factor beta-1 isoform X1 [K13375]
- EIF2AK3 (112398926): eukaryotic translation initiation factor 2-alpha kinase 3 isoform X1 [K08860; EC 2.7.11.1]
- EIF2S1 (112401166): eukaryotic translation initiation factor 2 subunit 1 [K03237]
- ATF4 (112394733): cyclic AMP-dependent transcription factor ATF-4 [K04374]
- DDIT3 (112394394): DNA damage-inducible transcript 3 protein [K04452]
- BCL2L11 (112398987): bcl-2-like protein 11 isoform X1 [K16341]
- BAX (112415661): apoptosis regulator BAX [K02159]
- FAS (112399577): tumor necrosis factor receptor superfamily member 6 isoform X1 [K04390]
- CASP8 (112407903): caspase-8 isoform X1 [K04398; EC 3.4.22.61]
- 112409526: cytochrome c-like [K08738]
- 112396438: cytochrome c-like [K08738]
- 112403640: LOW QUALITY PROTEIN: cytochrome c-like [K08738]
- CYCS (112406320): cytochrome c [K08738]
- 112414113: LOW QUALITY PROTEIN: cytochrome c-like [K08738]
- 112394162: cytochrome c-like [K08738]
- 112391536: cytochrome c 2 [K08738]
- CASP3 (112409662): caspase-3 isoform X1 [K02187; EC 3.4.22.56]
- CASP7 (112406937): caspase-7 isoform X1 [K04397; EC 3.4.22.60]
- NDUFV1 (112402423): NADH dehydrogenase [ubiquinone] flavoprotein 1, mitochondrial isoform X1 [K03942; EC 7.1.1.2]
- 112404308: LOW QUALITY PROTEIN: NADH dehydrogenase [ubiquinone] flavoprotein 2, mitochondrial-like [K03943; EC 7.1.1.2]
- NDUFV2 (112412202): NADH dehydrogenase [ubiquinone] flavoprotein 2, mitochondrial isoform X1 [K03943; EC 7.1.1.2]
- NDUFV3 (112408591): NADH dehydrogenase [ubiquinone] flavoprotein 3, mitochondrial isoform X1 [K03944]
- NDUFA1 (112404044): NADH dehydrogenase [ubiquinone] 1 alpha subcomplex subunit 1 [K03945]
- NDUFA2 (112404389): NADH dehydrogenase [ubiquinone] 1 alpha subcomplex subunit 2 [K03946]
- 112397996: cytochrome c oxidase subunit NDUFA4-like [K03948]
- COXFA4 (112414589): cytochrome c oxidase subunit NDUFA4 [K03948]
- COXFA4L2 (112394284): NADH dehydrogenase [ubiquinone] 1 alpha subcomplex subunit 4-like 2 [K03948]
- NDUFA5 (112408227): NADH dehydrogenase [ubiquinone] 1 alpha subcomplex subunit 5 isoform X1 [K03949]
- NDUFA6 (112394690): NADH dehydrogenase [ubiquinone] 1 alpha subcomplex subunit 6 [K03950]
- NDUFA7 (112400130): NADH dehydrogenase [ubiquinone] 1 alpha subcomplex subunit 7 [K03951]
- NDUFA8 (112411425): NADH dehydrogenase [ubiquinone] 1 alpha subcomplex subunit 8 [K03952]
- NDUFA9 (112391782): NADH dehydrogenase [ubiquinone] 1 alpha subcomplex subunit 9, mitochondrial [K03953]
- NDUFA10 (112409216): NADH dehydrogenase [ubiquinone] 1 alpha subcomplex subunit 10, mitochondrial [K03954]
- NDUFAB1 (112399448): acyl carrier protein, mitochondrial [K03955]
- NDUFA11 (112400192): NADH dehydrogenase [ubiquinone] 1 alpha subcomplex subunit 11 [K03956]
- NDUFA12 (112405799): NADH dehydrogenase [ubiquinone] 1 alpha subcomplex subunit 12 [K11352]
- NDUFA13 (112414924): LOW QUALITY PROTEIN: NADH dehydrogenase [ubiquinone] 1 alpha subcomplex subunit 13 [K11353]
- 112406732: NADH dehydrogenase [ubiquinone] 1 beta subcomplex subunit 1 [K03957]
- NDUFB1 (112393871): NADH dehydrogenase [ubiquinone] 1 beta subcomplex subunit 1 [K03957]
- NDUFB2 (112398101): NADH dehydrogenase [ubiquinone] 1 beta subcomplex subunit 2, mitochondrial [K03958]
- NDUFB3 (112407866): NADH dehydrogenase [ubiquinone] 1 beta subcomplex subunit 3 [K03959]
- NDUFB4 (112416055): NADH dehydrogenase [ubiquinone] 1 beta subcomplex subunit 4 [K03960]
- NDUFB5 (112406354): NADH dehydrogenase [ubiquinone] 1 beta subcomplex subunit 5, mitochondrial isoform X1 [K03961]
- NDUFB6 (112405478): NADH dehydrogenase [ubiquinone] 1 beta subcomplex subunit 6 isoform X1 [K03962]
- NDUFB7 (112414932): NADH dehydrogenase [ubiquinone] 1 beta subcomplex subunit 7 [K03963]
- NDUFB8 (112393039): NADH dehydrogenase [ubiquinone] 1 beta subcomplex subunit 8, mitochondrial [K03964]
- NDUFB9 (112396997): NADH dehydrogenase [ubiquinone] 1 beta subcomplex subunit 9 isoform X1 [K03965]
- NDUFB10 (112409395): NADH dehydrogenase [ubiquinone] 1 beta subcomplex subunit 10 isoform X1 [K03966]
- NDUFB11 (112402591): NADH dehydrogenase [ubiquinone] 1 beta subcomplex subunit 11, mitochondrial [K11351]
- NDUFS1 (112395231): NADH-ubiquinone oxidoreductase 75 kDa subunit, mitochondrial [K03934; EC 7.1.1.2]
- NDUFS2 (112407930): NADH dehydrogenase [ubiquinone] iron-sulfur protein 2, mitochondrial [K03935; EC 7.1.1.2]
- NDUFS3 (112402152): NADH dehydrogenase [ubiquinone] iron-sulfur protein 3, mitochondrial [K03936; EC 7.1.1.2]
- NDUFS4 (112396567): NADH dehydrogenase [ubiquinone] iron-sulfur protein 4, mitochondrial [K03937]
- NDUFS5 (112395486): NADH dehydrogenase [ubiquinone] iron-sulfur protein 5 [K03938]
- NDUFS6 (112390907): NADH dehydrogenase [ubiquinone] iron-sulfur protein 6, mitochondrial [K03939]
- NDUFS7 (112396332): LOW QUALITY PROTEIN: NADH dehydrogenase [ubiquinone] iron-sulfur protein 7, mitochondrial [K03940; EC 7.1.1.2]
- NDUFS8 (112402525): NADH dehydrogenase [ubiquinone] iron-sulfur protein 8, mitochondrial [K03941; EC 7.1.1.2]
- NDUFC1 (112399795): NADH dehydrogenase [ubiquinone] 1 subunit C1, mitochondrial [K03967]
- NDUFC2 (112402670): NADH dehydrogenase [ubiquinone] 1 subunit C2-like [K03968]
- SDHA (112390876): succinate dehydrogenase [ubiquinone] flavoprotein subunit, mitochondrial isoform X1 [K00234; EC 1.3.5.1]
- SDHB (112402686): succinate dehydrogenase [ubiquinone] iron-sulfur subunit, mitochondrial [K00235; EC 1.3.5.1]
- SDHC (112407909): succinate dehydrogenase cytochrome b560 subunit, mitochondrial isoform X1 [K00236]
- SDHD (112405719): succinate dehydrogenase [ubiquinone] cytochrome b small subunit, mitochondrial [K00237]
- UQCRFS1 (112401142): cytochrome b-c1 complex subunit Rieske, mitochondrial [K00411; EC 7.1.1.8]
- CYC1 (112397075): cytochrome c1, heme protein, mitochondrial [K00413]
- UQCRC1 (112403809): cytochrome b-c1 complex subunit 1, mitochondrial isoform X1 [K00414]
- UQCRC2 (112399364): cytochrome b-c1 complex subunit 2, mitochondrial [K00415]
- UQCRH (112400398): cytochrome b-c1 complex subunit 6, mitochondrial isoform X1 [K00416]
- 112398719: cytochrome b-c1 complex subunit 7-like [K00417]
- UQCRB (112407331): cytochrome b-c1 complex subunit 7 isoform X1 [K00417]
- UQCRQ (112401388): cytochrome b-c1 complex subunit 8 [K00418]
- UQCR10 (112415117): cytochrome b-c1 complex subunit 9 [K00419]
- UQCR11 (112396394): cytochrome b-c1 complex subunit 10 [K00420]
- COX4I1 (112393437): cytochrome c oxidase subunit 4 isoform 1, mitochondrial [K02263]
- COX5A (112410961): cytochrome c oxidase subunit 5A, mitochondrial isoform X1 [K02264]
- COX5B (112398970): cytochrome c oxidase subunit 5B, mitochondrial [K02265]
- COX6A1 (112397274): cytochrome c oxidase subunit 6A1, mitochondrial [K02266]
- COX6A2 (112399312): cytochrome c oxidase subunit 6A2, mitochondrial [K02266]
- COX6B1 (112392309): cytochrome c oxidase subunit 6B1 [K02267]
- 112398864: cytochrome c oxidase subunit 6C-like [K02268]
- 112413993: cytochrome c oxidase subunit 6C-like [K02268]
- COX6C (112407288): cytochrome c oxidase subunit 6C [K02268]
- 112394363: cytochrome c oxidase subunit 6C-like [K02268]
- COX7A2L (112405272): cytochrome c oxidase subunit 7A-related protein, mitochondrial [K02270]
- COX7A1 (112392299): cytochrome c oxidase subunit 7A1, mitochondrial [K02270]
- COX7A2 (112390829): cytochrome c oxidase subunit 7A2, mitochondrial [K02270]
- COX7B (112400382): cytochrome c oxidase subunit 7B, mitochondrial [K02271]
- 112390686: cytochrome c oxidase subunit 7B2, mitochondrial-like [K02271]
- 112390687: cytochrome c oxidase subunit 7B2, mitochondrial-like [K02271]
- COX7C (112392581): cytochrome c oxidase subunit 7C, mitochondrial [K02272]
- COX8A (112402273): cytochrome c oxidase subunit 8A, mitochondrial [K02273]

Compounds on the reference map, across all species:
D-Glucose; Fatty acid

Related pathways:
- Fatty acid biosynthesis; Oxidative phosphorylation; PPAR signaling pathway; Protein processing in endoplasmic reticulum; PI3K-Akt signaling pathway; Apoptosis; TNF signaling pathway; Adipocytokine signaling pathway; Type II diabetes mellitus
